Riboflavin metabolism in unclassified Oscillospiraceae (metagenomic species pangenome msp_0552)
Subsystem of Gut microbiome atlas model msp_0552, a genome-scale metabolic model of unclassified Oscillospiraceae (metagenomic species pangenome msp_0552). It holds 6 reactions.
The model file names no subsystems; reactions are grouped by the subsystem or pathway that their identifiers have in BiGG, VMH, KEGG or MetaCyc, so a group may be only a fragment of its pathway.

1. pyrimidine phosphatase (rxn05039), EC 3.1.3.-
   H2O + 5-Amino-6--5-phosphoribitylaminouracil -> Phosphate + H+ + 4--1-D-Ribitylamino-5-aminouracil  (cytosol)

2. 6,7-Dimethyl-8-(1-D-ribityl)lumazine:6,7-dimethyl-8-(1-D-ribityl) (rxn03080), EC 2.5.1.9
   4--1-D-Ribitylamino-5-aminouracil + 3-4-dihydroxy-2-butanone4-phosphate <-> 2 H2O + Phosphate + H+ + 6-7-Dimethyl-8--1-D-ribityllumazine  (cytosol)

3. 6,7-Dimethyl-8-(1-D-ribityl)lumazine:6,7-dimethyl-8-(1-D-ribityl) (rxn00048), EC 2.5.1.9
   2 6-7-Dimethyl-8--1-D-ribityllumazine -> Riboflavin + 4--1-D-Ribitylamino-5-aminouracil  (cytosol)

4. ATP:riboflavin 5'-phosphotransferase (rxn00392), EC 2.7.1.26
   ATP + Riboflavin -> ADP + FMN  (cytosol)

5. ATP:FMN adenylyltransferase (rxn00122), EC 2.7.7.2
   ATP + FMN -> PPi + FAD  (cytosol)

6. Riboflavin-5-phosphate phosphohydrolase (acid optimum) (rxn00391), EC 3.1.3.2
   H2O + FMN -> Phosphate + H+ + Riboflavin  (cytosol)